Citric acid cycle in Bacteroidetes bacterium oral taxon 272 str F0290
Subsystem of AGORA2 Bacteroidetes bacterium oral taxon 272 str F0290, a genome-scale metabolic model of Bacteroidetes bacterium oral taxon 272 str F0290, version 2.01. It holds 10 reactions and 11 genes.

reaction | equation | compartment | EC | gene rule | PMID
2-oxoglutarate synthase (rev) | CO2 + Reduced ferredoxin + Succinyl-CoA <=> 2-Oxoglutarate + CoA + Oxidized ferredoxin + H+ | cytosol | 1.2.7.3 | (HMPREF9012_RS07465 or HMPREF9012_RS06215) or HMPREF9012_RS06225 or (HMPREF9012_RS07470 or HMPREF9012_RS06220) or HMPREF9012_RS10805 | -
succinate dehyrdogenase | FADH2 + Ubiquinone-8 <=> FAD + Ubiquinol-8 | cytosol | 1.3.99.1 | HMPREF9012_RS09000 and HMPREF9012_RS09005 | -
fumarate reductase | Fumarate + Menaquinol 8 => Menaquinone 8 + Succinate | cytosol | 1.3.99.1 | HMPREF9012_RS09005 or (HMPREF9012_RS09005 and HMPREF9012_RS09000) | -
succinate dehydrogenase | FAD + Succinate <=> FADH2 + Fumarate | cytosol | 1.3.5.2 | HMPREF9012_RS09000 and unknown gene and HMPREF9012_RS09005 | -
fumarate reductase | 2-Demethylmenaquinol 8 + Fumarate => 2-Demethylmenaquinone 8 + Succinate | cytosol | 1.3.99.1 | HMPREF9012_RS09005 or (HMPREF9012_RS09000 and HMPREF9012_RS09005) | -
succinate dehydrogenase (irreversible) | Ubiquinone-8 + Succinate => Fumarate + Ubiquinol-8 | cytosol | 1.3.5.2 | HMPREF9012_RS09005 or (HMPREF9012_RS09000 and HMPREF9012_RS09005) | -
fumarate reductase | Fumarate + Ubiquinol-8 => Ubiquinone-8 + Succinate | cytosol | 1.3.99.1 | - | -
Fumarase | Fumarate + H2O <=> L-malate | cytosol | 4.2.1.2 | HMPREF9012_RS06965 | -
Malate Dehydrogenase | L-malate + NAD+ <=> H+ + NADH + Oxaloacetate | cytosol | 1.1.1.299, 1.1.1.37 | HMPREF9012_RS09480 | -
phosphoenolpyruvate carboxykinase | ATP + Oxaloacetate <=> ADP + CO2 + Phosphoenolpyruvate | cytosol | 4.1.1.49 | HMPREF9012_RS01440 | -